EMBL GEMs Acholeplasma equifetale ATCC 29724, a genome-scale metabolic model of Acholeplasma equifetale ATCC 29724: subsystems with one or two reactions
The model file names no subsystems; reactions are grouped by the subsystem or pathway that their identifiers have in BiGG, VMH, KEGG or MetaCyc, so a group may be only a fragment of its pathway.

- (R)-3-Hydroxyoctanoyl-[acyl-carrier protein] + Coenzyme A <-> Acyl carrier protein + (R)-Hydroxyoctanoyl-CoA in the cytosol. 3 Hydroxyacyl ACPCoA Transacylase, no gene assigned.
- 3-Oxooctanoyl-CoA + H+ + Nicotinamide adenine dinucleotide phosphate - reduced <-> Nicotinamide adenine dinucleotide phosphate + (R)-Hydroxyoctanoyl-CoA in the cytosol. 3R  3 Hydroxyacyl CoANADP oxidoreductase (EC 1.1.1.36), no gene assigned.
Subsystem: PHAs Metabolism

- Coenzyme A + 3-Oxoadipyl-CoA -> Acetyl-CoA + Succinyl-CoA in the cytosol. 3-oxoadipyl-CoA thiolase (EC 2.3.1.174), encoded by WP_026399445.1.
Subsystem: Benzoate degradation

- Acyl carrier protein + H2O -> Apoprotein + H+ + Pantetheine 4'-phosphate in the cytosol. [acyl-carrier-protein] phosphodiesterase (EC 3.1.4.14), no gene assigned.
Subsystem: Vitamins & Cofactor Biosynthesis

- DAMP + DATP <-> 2 DADP in the cytosol. Adenylate kinase (d form), encoded by WP_026400202.1.
Subsystem: Nucleotides

- L-Alanine + H2O + Nicotinamide adenine dinucleotide -> H+ + Nicotinamide adenine dinucleotide - reduced + Ammonium + Pyruvate in the cytosol. L-alanine dehydrogenase (EC 1.4.1.1), encoded by WP_026399976.1.
- Glyceraldehyde 3-phosphate + L-Glutamine + Alpha-D-Ribose 5-phosphate -> L-Glutamate + H+ + 3 H2O + Phosphate + Pyridoxal 5'-phosphate in the cytosol. Pyridoxal-5-phosphate synthase, no gene assigned.
Subsystem: Amino Acid Metabolism

- 2-Demethylmenaquinone 8 + S-Adenosyl-L-methionine + H+ -> S-Adenosyl-L-homocysteine + Menaquinol 8 in the cytosol. S-adenosylmethione:2-demthylmenaquinone methyltransferase (menaquinone 8), no gene assigned.
Subsystem: Ubiquinone Biosynthesis

- 2-Oxoglutarate + L-Aspartate <-> L-Glutamate + Oxaloacetate in the cytosol. Aspartate transaminase (EC 2.6.1.1), encoded by WP_026400108.1.
Subsystem: Alanine and Aspartate Metabolism

- ATP + Coenzyme A + 4 H+ + Benzoate -> AMP + Diphosphate + Benzoyl-CoA in the cytosol. Benzoate CoA ligase (EC 6.2.1.25), no gene assigned.
- Coenzyme A + 4 H+ + O-Succinylbenzoyl-CoA <-> Succinyl-CoA + Benzoyl-CoA in the cytosol. Benzoylsuccinyl-CoA thiolase, no gene assigned.
Subsystem: Aromatic Compound degradation

- ATP + L-Glutamine + H2O + UTP -> ADP + CTP + L-Glutamate + 2 H+ + Phosphate in the cytosol. CTP synthase (glutamine) (EC 6.3.4.2), encoded by WP_026400072.1.
- DATP + GMP <-> DADP + GDP in the cytosol. Guanylate kinase  GMPdATP (EC 2.7.4.8), encoded by WP_026400033.1.
Subsystem: Purine and Pyrimidine Biosynthesis

- Hydrogen sulfide + L-Serine -> L-Cysteine + H2O in the cytosol. L-cysteine (EC 4.2.1.22), no gene assigned.
- Glycine + H+ + Lipoylprotein -> CO2 + S Aminomethyldihydrolipoylprotein in the cytosol. Glycine-cleavage complex (EC 1.4.4.2), encoded by WP_026400130.1 and WP_035358461.1.
Subsystem: Glycine, serine and threonine metabolism

- 2 H+ [cytosol] + Menaquinol 8 [cytosol] + 0.5 O2 [cytosol] -> H2O [cytosol] + Menaquinone 8 [cytosol] + 2 H+ [extracellular space]. CYTBD2, no gene assigned.
Subsystem: Redox Metabolism

- ATP + Deoxyadenosine -> ADP + DAMP + H+ in the cytosol. Deoxyadenosine kinase (EC 2.7.1.76), no gene assigned.
- ATP + IDP -> ADP + ITP in the cytosol. Nucleoside diphosphate kinase  ATPIDP (EC 2.7.4.6), no gene assigned.
Subsystem: Purine metabolism

- Dihydroneopterin -> Glycolaldehyde + 2 Amino 4 hydroxy 6 hydroxymethyl 7 8 dihydropteridine in the cytosol. Dihydroneopterin aldolase, no gene assigned.
- 4-Aminobenzoate + 2 Amino 4 hydroxy 6 hydroxymethyl 7 8 dihydropteridine -> Dihydropteroate + H2O in the cytosol. Dihydropteroate synthase, no gene assigned.
Subsystem: Folate biosynthesis

- Coenzyme A + 2 H2O + 1,2-Dihydroxy-1,2-dihydrophenylacetyl-CoA -> (3S)-3-Hydroxyadipyl-CoA + Acetyl-CoA + H+ + H2 in the cytosol. 1,2-Dihydroxy-1,2-dihydrophenylacetyl-CoA Hydratase/Isomerase/Ketothiolase complex, no gene assigned.
Subsystem: Phenylacetyl-CoA pathway

- Flavin adenine dinucleotide reduced + Menaquinone 8 -> Flavin adenine dinucleotide oxidized + Menaquinol 8 in the cytosol. Menaquinone:FAD oxidoreductase, no gene assigned.
Subsystem: Energy Metabolism

- D-Fructose 1-phosphate <-> Dihydroxyacetone phosphate + D-Glyceraldehyde in the cytosol. D Fructose 1 phosphate D glyceraldehyde 3 phosphate lyase (EC 4.1.2.13), encoded by WP_026400071.1.
Subsystem: Fructose and mannose metabolism

- Alpha-D-Galactose 1-phosphate + H+ + UTP <-> Diphosphate + UDPgalactose in the cytosol. Galactose 1 phosphate uridylyltransferase (EC 2.7.7.64), no gene assigned.
Subsystem: Galactose metabolism

- 5,6,7,8-Tetrahydrofolate + S Aminomethyldihydrolipoylprotein -> 5,10-Methylenetetrahydrofolate + Ammonium + Dihydrolipolprotein in the cytosol. Glycine cleavage complex (EC 2.1.2.10), encoded by WP_084301097.1.
Subsystem: One carbon pool by folate

- D-Glyceraldehyde + H2O + Nicotinamide adenine dinucleotide -> (R)-Glycerate + 2 H+ + Nicotinamide adenine dinucleotide - reduced in the cytosol. D-Glyceraldehyde dehydrogenase (EC 1.2.1.3), encoded by WP_051614329.1.
Subsystem: Glycerolipid metabolism

- CO2 + 5,10-Methylenetetrahydrofolate + Nicotinamide adenine dinucleotide - reduced + Ammonium -> Glycine + Nicotinamide adenine dinucleotide + 5,6,7,8-Tetrahydrofolate in the cytosol. GLYCL 2 (EC 2.1.2.10), encoded by WP_084301097.1.
Subsystem: Nitrogen metabolism

- 1124 H2O + Glycogen (n=1500 repeat units) (glc alpha 1,4/6 glc) -> 750 D-Glucose + 375 Maltose in the extracellular space. Glycogen hydrolysis by samylases, encoded by WP_026399505.1.
Subsystem: Glycogen Metabolism

- Glycolate + O2 -> Glyoxylate + Hydrogen peroxide in the cytosol. Glycolate oxidase (EC 1.1.3.15), encoded by WP_035358141.1.
Subsystem: Glyoxylate and dicarboxylate metabolism

- 2 Reduced glutathione + Hydrogen peroxide -> Oxidized glutathione + 2 H2O in the cytosol. Glutathione peridoxase (EC 1.11.1.9), encoded by WP_026399509.1.
Subsystem: Glutathione metabolism

- CO2 + H2O <-> H+ + Bicarbonate in the cytosol. HCO3 equilibration reaction (EC 4.2.1.1), spontaneous (no gene).
Subsystem: Butanoate metabolism

- Acetyl-CoA + 20 H+ + 7 Malonyl-CoA + 14 Nicotinamide adenine dinucleotide phosphate - reduced -> 7 CO2 + 8 Coenzyme A + 6 H2O + Hexadecanoate (n-C16:0) + 14 Nicotinamide adenine dinucleotide phosphate in the cytosol. B-ketoacyl synthetase (palmitate, n-C16:0) (EC 2.3.1.85), encoded by WP_026399411.1 and WP_026399414.1.
Subsystem: Fatty acid elongation

- H2O + Maltose -> 2 D-Glucose in the cytosol. Alpha glucosidase (EC 3.2.1.20), encoded by WP_026399497.1 or WP_026399679.1.
Subsystem: Starch and sucrose metabolism

- L-Malate + Nicotinamide adenine dinucleotide <-> H+ + Nicotinamide adenine dinucleotide - reduced + Oxaloacetate in the cytosol. Malate dehydrogenase (EC 1.1.1.37), encoded by WP_026399467.1.
- ATP + Coenzyme A + Succinate <-> ADP + Phosphate + Succinyl-CoA in the cytosol. Succinyl-CoA synthetase (ADP-forming) (EC 6.2.1.5), no gene assigned.
Subsystem: Citric Acid Cycle

- DTTP + Nicotinamide adenine dinucleotide -> DTDP + H+ + Nicotinamide adenine dinucleotide phosphate in the cytosol. NAD kinase  dTTP (EC 2.7.1.23), no gene assigned.
Subsystem: Nucleotides and nucleic acids

- H+ + Nicotinate + 5-Phospho-alpha-D-ribose 1-diphosphate -> Nicotinate D-ribonucleotide + Diphosphate in the cytosol. NAPRTase (EC 2.4.2.11), encoded by WP_026399440.1.
Subsystem: Nicotinate and nicotinamide metabolism

- ATP + H2O -> ADP + H+ + Phosphate in the cytosol. Nucleoside-triphosphatase (ATP) (EC 3.6.4.9), encoded by WP_026399475.1 or WP_035358385.1 or WP_084301062.1.
- ATP + H2O -> ADP + H+ + Phosphate in the cytosol. ATP maintenance requirement (EC 3.6.1.15, 3.6.1.3, 3.6.1.5), spontaneous (no gene).
Subsystem: Biomass and maintenance functions

- H2 + O2 + Phenylacetyl-CoA -> 1,2-Dihydroxy-1,2-dihydrophenylacetyl-CoA in the cytosol. Phenylacetyl-CoA oxygenase/reductase, no gene assigned.
Subsystem: Phenylalanine metabolism

- ATP + Alpha-D-Ribose 5-phosphate <-> AMP + H+ + 5-Phospho-alpha-D-ribose 1-diphosphate in the cytosol. Phosphoribosylpyrophosphate synthetase (EC 2.7.6.1), encoded by WP_026400110.1.
Subsystem: Histidine metabolism

- ATP [cytosol] + H2O [cytosol] + Raffinose [extracellular space] -> ADP [cytosol] + H+ [cytosol] + Phosphate [cytosol] + Raffinose [cytosol]. Raffinose transport via ABC system (import), no gene assigned.
Subsystem: ATP-driven transport

- H2O + Raffinose -> D-Fructose + Melibiose in the cytosol. Raffinose hydrolyzing enzyme (EC 3.2.1.26), encoded by WP_051614490.1 or WP_051614492.1.
Subsystem: Raffinose Metabolism

- ATP + D-Ribulose -> ADP + H+ + D-Ribulose 5-phosphate in the cytosol. RBK Dr (EC 2.7.1.16, 2.7.1.47), no gene assigned.
Subsystem: Pentose and glucuronate interconversions

- ATP [cytosol] + H2O [cytosol] + Sucrose [extracellular space] -> ADP [cytosol] + H+ [cytosol] + Phosphate [cytosol] + Sucrose [cytosol]. Sucrose transport in via ABC transport, no gene assigned.
Subsystem: SUC transport

- L-Allo-threonine -> Acetaldehyde + Glycine in the cytosol. L-allo-Threonine Aldolase (EC 4.1.2.5), encoded by WP_026400101.1.
- L-Threonine -> Acetaldehyde + Glycine in the cytosol. Threonine aldolase (EC 4.1.2.5), encoded by WP_026400101.1.
Subsystem: Glycine, serine, alanine, and threonine metabolism

- 2-Oxoglutarate + L-Tryptophan <-> L-Glutamate + Indolepyruvate in the cytosol. Tryptophan transaminase (EC 2.6.1.27), encoded by WP_026400108.1.
Subsystem: Tryptophan metabolism

- H2O + UDP-N-acetyl-D-glucosamine -> N-Acetyl-D-mannosamine + H+ + UDP in the cytosol. UDP-N-acetyl-D-glucosamine 2-epimerase (Hydrolysis) (EC 5.1.3.7), no gene assigned.
Subsystem: Aminosugar metabolism

- 2 H+ + H2O + Urea -> CO2 + 2 Ammonium in the cytosol. Urease (EC 3.5.1.5), no gene assigned.
Subsystem: UREA CYCLE